A KEGG organism pathway
Organism: Rhizobium anhuiense bv. trifolii (Prokaryotes > Bacteria > Alphaproteobacteria > Rhizobium)
The steps and any description are KEGG's general ones. This genome's genes are matched to them by orthology.

Reaction sequence 1
Step 1: Phosphatidylethanolamine => Phosphatidyl-N-methylethanolamine. S-Adenosyl-L-methionine + Phosphatidylethanolamine <=> S-Adenosyl-L-homocysteine + Phosphatidyl-N-methylethanolamine (R02056, EC 2.1.1.17). Catalysed by phosphatidylethanolamine/phosphatidyl-N-methylethanolamine N-methyltransferase: NE851_05300, NE851_11600, NE851_12320, NE851_16255.
Step 2: Phosphatidyl-N-methylethanolamine => Phosphatidyl-N-dimethylethanolamine. S-Adenosyl-L-methionine + Phosphatidyl-N-methylethanolamine <=> S-Adenosyl-L-homocysteine + Phosphatidyl-N-dimethylethanolamine (R03424, EC 2.1.1.71). Catalysed by phosphatidylethanolamine/phosphatidyl-N-methylethanolamine N-methyltransferase: NE851_05300, NE851_11600, NE851_12320, NE851_16255.
Step 3: Phosphatidyl-N-dimethylethanolamine => Phosphatidylcholine. S-Adenosyl-L-methionine + Phosphatidyl-N-dimethylethanolamine <=> S-Adenosyl-L-homocysteine + Phosphatidylcholine (R01320, EC 2.1.1.71). Catalysed by phosphatidylethanolamine/phosphatidyl-N-methylethanolamine N-methyltransferase: NE851_05300, NE851_11600, NE851_12320, NE851_16255.

Reaction sequence 2
Step 1: Phosphatidate => CDP-diacylglycerol. CTP + Phosphatidate <=> Diphosphate + CDP-diacylglycerol (R01799, EC 2.7.7.41). Catalysed by phosphatidate cytidylyltransferase: NE851_04575, NE851_20090.
Step 2: CDP-diacylglycerol => Phosphatidylserine. CDP-diacylglycerol + L-Serine <=> CMP + Phosphatidylserine (R01800, EC 2.7.8.8). Catalysed by CDP-diacylglycerol---serine O-phosphatidyltransferase: NE851_07565, pssA (NE851_17385).
Step 3: Phosphatidylserine => Phosphatidylethanolamine. Phosphatidylserine <=> Phosphatidylethanolamine + CO2 (R02055, EC 4.1.1.65). Catalysed by phosphatidylserine decarboxylase: NE851_17390.

Further reactions
* Phosphatidylcholine => Phosphatidate. Phosphatidylcholine + H2O <=> Phosphatidate + Choline (R01310, EC 3.1.4.4). Catalysed by phospholipase D1/2: NE851_34905.
* 1,2-Diacyl-sn-glycerol => Phosphatidate. ATP + 1,2-Diacyl-sn-glycerol <=> ADP + Phosphatidate (R02240, EC 2.7.1.107). Catalysed by diacylglycerol kinase (ATP): NE851_22790.
* 1,2-Diacyl-sn-glycerol => Diacylglycerylhomoserine. 1,2-Diacyl-sn-glycerol + S-Adenosyl-L-methionine <=> Diacylglycerylhomoserine + 5'-Methylthioadenosine (R09072). Catalysed by S-adenosylmethionine-diacylglycerol 3-amino-3-carboxypropyl transferase: NE851_26085.
* Diacylglycerylhomoserine => Diacylglyceryl-N,N,N-trimethylhomoserine. Diacylglycerylhomoserine + 3 S-Adenosyl-L-methionine <=> Diacylglyceryl-N,N,N-trimethylhomoserine + 3 S-Adenosyl-L-homocysteine (R09073). Catalysed by S-adenosylmethionine-diacylgycerolhomoserine-N-methlytransferase: NE851_26090.
* sn-Glycero-3-phosphocholine => sn-Glycerol 3-phosphate + Choline. sn-Glycero-3-phosphocholine + H2O <=> Choline + sn-Glycerol 3-phosphate (R01030, EC 3.1.4.46). Catalysed by glycerophosphoryl diester phosphodiesterase: NE851_04300, NE851_16030, NE851_31905.
* sn-Glycerol 3-phosphate <=> Glycerone phosphate. sn-Glycerol 3-phosphate + NAD+ <=> Glycerone phosphate + NADH + H+ (R00842, EC 1.1.1.94). Catalysed by glycerol-3-phosphate dehydrogenase (NAD(P)+): NE851_31660.
* 1-Acyl-sn-glycerol 3-phosphate => Phosphatidate. Phosphatidate + CoA <=> 1-Acyl-sn-glycerol 3-phosphate + Acyl-CoA (R02241, EC 2.3.1.51). Catalysed by 1-acyl-sn-glycerol-3-phosphate acyltransferase: NE851_30945.
* sn-Glycerol 3-phosphate <=> Glycerone phosphate. sn-Glycerol 3-phosphate + NADP+ <=> Glycerone phosphate + NADPH + H+ (R00844, EC 1.1.1.94). Catalysed by glycerol-3-phosphate dehydrogenase (NAD(P)+): NE851_31660.
* sn-Glycerol 3-phosphate <=> Glycerone phosphate. sn-Glycerol 3-phosphate + FAD <=> Glycerone phosphate + FADH2 (R00848, EC 1.1.5.3). Catalysed by glycerol-3-phosphate dehydrogenase: glpD (NE851_04890), NE851_34950.
* sn-Glycerol 3-phosphate => 1-Acyl-sn-glycerol 3-phosphate. Acyl phosphate + sn-Glycerol 3-phosphate <=> 1-Acyl-sn-glycerol 3-phosphate + Orthophosphate (R12241, EC 2.3.1.275). Catalysed by acyl phosphate:glycerol-3-phosphate acyltransferase: plsY (NE851_18470), plsY (NE851_21000).
* Phosphatidylethanolamine => Phosphatidate. Phosphatidylethanolamine + H2O <=> Ethanolamine + Phosphatidate (R02051, EC 3.1.4.4). Catalysed by phospholipase D1/2: NE851_34905.
* Ethanolamine <=> Acetaldehyde. Ethanolamine <=> Acetaldehyde + Ammonia (R00749, EC 4.3.1.7). Catalysed by ethanolamine ammonia-lyase large subunit: NE851_31115; ethanolamine ammonia-lyase small subunit: eutC (NE851_31120).
* sn-Glycero-3-phosphoethanolamine => Ethanolamine + sn-Glycerol 3-phosphate. sn-Glycero-3-phosphoethanolamine + H2O <=> Ethanolamine + sn-Glycerol 3-phosphate (R01470, EC 3.1.4.46). Catalysed by glycerophosphoryl diester phosphodiesterase: NE851_04300, NE851_16030, NE851_31905.
* 2-Acyl-sn-glycero-3-phosphoethanolamine => Phosphatidylethanolamine. Acyl-[acyl-carrier protein] + 2-Acyl-sn-glycero-3-phosphoethanolamine <=> Acyl-carrier protein + Phosphatidylethanolamine (R04864, EC 2.3.1.40). Catalysed by acyl-[acyl-carrier-protein]-phospholipid O-acyltransferase / long-chain-fatty-acid--[acyl-carrier-protein] ligase: NE851_15350.
* CDP-diacylglycerol => Phosphatidylglycerophosphate. CDP-diacylglycerol + sn-Glycerol 3-phosphate <=> CMP + Phosphatidylglycerophosphate (R01801, EC 2.7.8.5). Catalysed by CDP-diacylglycerol---glycerol-3-phosphate 3-phosphatidyltransferase: pgsA (NE851_17705).
* Phosphatidylglycerol => Cardiolipin. 2 Phosphatidylglycerol <=> Cardiolipin + Glycerol (R07390, EC 2.7.8.-). Catalysed by cardiolipin synthase A/B: NE851_03495.
* Phosphatidylglycerol => Cardiolipin. Phosphatidylglycerol + Phosphatidylethanolamine <=> Cardiolipin + Ethanolamine (R11062, EC 2.7.8.-). Catalysed by cardiolipin synthase C: NE851_01985.
* CDP-diacylglycerol => Phosphatidylcholine. CDP-diacylglycerol + Choline <=> CMP + Phosphatidylcholine (R05794, EC 2.7.8.24). Catalysed by phosphatidylcholine synthase: pcs (NE851_20710).

Other genes on the map
* NE851_29620: alpha/beta hydrolase [K01048; EC 3.1.1.5]

The pathway described above: Glycerophospholipid metabolism - Rhizobium anhuiense bv. trifolii
KEGG pathway raw00564
Class: Metabolism > Lipid metabolism

Modules complete in this genome
* Phosphatidylcholine (PC) biosynthesis, PE => PC (M00091)
* Phosphatidylethanolamine (PE) biosynthesis, PA => PS => PE (M00093)
